FMN biosynthesis in Schistosoma japonicum

Class: Cofactor biosynthesis. Proteins placed by automatic annotation (unreviewed entries).

Other members. Genes: Q5BXG8, Q5D9H6, EWB00_007303 (A0A4Z2CV19)
